DIBOA-glucoside biosynthesis

Organism: Oryza nivara
Source: OnivaraCyc enzyme list, placed on PMN pathways by enzyme name (computationally predicted pathway/genome database)

Reactions in order:
1. (1S,2R)-1-C-(indol-3-yl)glycerol 3-phosphate => indole + D-glyceraldehyde 3-phosphate (EC 4.1.2.8; RXN0-2381)
   enzyme: indoleglycerol phosphate aldolase, encoded by ONIVA03G38720, ONIVA03G38740, ONIVA03G38750, ONIVA08G02440, ONIVA07G04010, ONIVA06G25760
2. indole + dioxygen + a reduced [NADPH-hemoprotein reductase] => indolin-2-one + an oxidized [NADPH-hemoprotein reductase] + H2O (EC 1.14.14.153; RXN-6681)
   enzyme: indole monooxygenase, encoded by ONIVA06G14860, ONIVA08G00380, ONIVA08G00390, ONIVA08G00410, ONIVA08G00420
3. indolin-2-one + dioxygen + a reduced [NADPH-hemoprotein reductase] => 3-hydroxyindolin-2-one + an oxidized [NADPH-hemoprotein reductase] + H2O (EC 1.14.14.157; RXN-6682)
   enzyme: indolin-2-one monooxygenase, encoded by ONIVA05G17840, ONIVA01G21290
4. 3-hydroxyindolin-2-one + dioxygen + a reduced [NADPH-hemoprotein reductase] => HBOA + an oxidized [NADPH-hemoprotein reductase] + H2O (EC 1.14.14.109; RXN-6683)
   enzyme: 3-hydroxyindolin-2-one monooxygenase, encoded by ONIVA11G04800, ONIVA08G00400, ONIVA01G10290
5. HBOA + dioxygen + a reduced [NADPH-hemoprotein reductase] => DIBOA + an oxidized [NADPH-hemoprotein reductase] + H2O + H+ (EC 1.14.14.110; RXN-6684)
   no enzyme is linked to this step in the database
6. UDP-α-D-glucose + DIBOA => DIBOA-β-D-glucoside + UDP (EC 2.4.1.202; RXN-7021)
   enzyme: DIBOA 2-D-glucosyltransferase, encoded by ONIVA11G11740, ONIVA11G11850, ONIVA04G17500, ONIVA03G41180, ONIVA07G06930, ONIVA07G07070, ONIVA07G07090, ONIVA07G07350

Genes (24): ONIVA03G38720, ONIVA03G38740, ONIVA03G38750, ONIVA08G02440, ONIVA07G04010, ONIVA06G25760, ONIVA06G14860, ONIVA08G00380, ONIVA08G00390, ONIVA08G00410, ONIVA08G00420, ONIVA05G17840, ONIVA01G21290, ONIVA11G04800, ONIVA08G00400, ONIVA01G10290, ONIVA11G11740, ONIVA11G11850, ONIVA04G17500, ONIVA03G41180, ONIVA07G06930, ONIVA07G07070, ONIVA07G07090, ONIVA07G07350

Identifier: PWY-6949
Synonyms: DIBOA biosynthesis; DIBOA-Glc biosynthesis
Pathway class: Phytoalexin Biosynthesis
Linked pathways: DIMBOA-glucoside biosynthesis
Expected taxonomic range: Magnoliopsida
Expected taxonomic range: Magnoliopsida
References: PMID 11556781, 10385992, 12620350, 9235894, 18192444, 19577780, 10804466, 12239364

Summary (from the reference record of this pathway):
General Background Benzoxazinoids were identified in the early 1960s as secondary metabolites of the grasses (including the major agricultural crops maize (Zea mays), wheat (Triticum aestivum), and rye (Secale cereale)) that function as natural pesticides and exhibit allelopathic properties [PMID 10804466]. Benzoxazinoids are synthesized in two subfamilies of the Poaceae and sporadically in single species of the dicots [PMID 19577780]. They play an important role in defense against pests such as insects, pathogenic fungi and bacteria. The most common benzoxazinoids are DIBOA and DIMBOA. Since the aglycone benzoxazinoids are autotoxic, they are stored in glucosylated forms that have reduced chemical reactivity [PMID 10804466]. The glucosides are stored in the vacuoles [PMID 12239364]. This allows the plants to store the toxic compounds in anticipation of pathogen attacks, prompting the suggestion to name these compounds "phytoanticipins". About This Pathway The synthesis of benzoxazinoids starts with the cleavage of indole-3-glycerol phosphate (an intermediate in tryptophan biosynthesis) to form indole. Indole is a volatile compound and can be used, in conjunction with several terpenoids, to form cocktails of volatile products that are used in parasitic defense [PMID 11556781]. However, indole can be directed to the pathway described here, where is it converted into benzoxazinoids by a series of cytochrome P450-dependent monooxygenases. In successive reactions catalyzed by Bx2, Bx3, Bx4 and Bx5 four oxygen atoms are introduced into the indole moiety, producing DIBOA, whichis glucosylated by the enzymes Bx8 and Bx9, forming DIBOA-β-D-glucoside. DIBOA is the main benzoxazinoid in barley. Some plants, like maize, continue by modifying DIBOA-β-D-glucoside into DIMBOA-β-D-glucoside. This is described in pathway DIMBOA-glucoside biosynthesis.
